Fatty acid synthesis in Pantoea agglomerans 3
Subsystem of AGORA2 Pantoea agglomerans 3, a genome-scale metabolic model of Pantoea agglomerans 3, version 2.01. It holds 119 reactions and 13 genes.
Reactions are grouped by the subsystem they have in other AGORA2 strains.

- H+ + NADH + trans-Dec-2-enoyl-[acyl-carrier protein] -> Decanoyl-ACP (n-C10:0ACP) + NAD+ in the cytoplasm. enoyl-[acyl-carrier-protein] reductase (NADH) (n-C10:0) (EC 1.3.1.9), encoded by Pantoea_agglomerans_3__.RAST.CDS.1034.
- Decanoyl-ACP (n-C10:0ACP) + H+ + Malonyl-[acyl-carrier protein] -> 3-Oxododecanoyl-[acyl-carrier protein] + acyl carrier protein + CO2 in the cytoplasm. 3-oxoacyl-[acyl-carrier-protein] synthase (n-C12:0) (EC 2.3.1.41), encoded by ((Pantoea_agglomerans_3__.RAST.CDS.4450 or Pantoea_agglomerans_3__.RAST.CDS.1629) and Pantoea_agglomerans_3__.RAST.CDS.1633) or Pantoea_agglomerans_3__.RAST.CDS.415.
- 3-Oxododecanoyl-[acyl-carrier protein] + H+ + NADPH <-> (R)-3-Hydroxydodecanoyl-[acyl-carrier protein] + NADP+ in the cytoplasm. 3-oxoacyl-[acyl-carrier-protein] reductase (n-C12:0) (EC 1.1.1.100), encoded by Pantoea_agglomerans_3__.RAST.CDS.4244 or Pantoea_agglomerans_3__.RAST.CDS.1177 or Pantoea_agglomerans_3__.RAST.CDS.1422 or Pantoea_agglomerans_3__.RAST.CDS.2380 or Pantoea_agglomerans_3__.RAST.CDS.1631.
- acyl carrier protein + CO2 + H2O + Myristoyl-ACP (n-C14:0ACP) + 2 NADP+ -> Dodecanoyl-ACP (n-C12:0ACP) + 3 H+ + Malonyl-[acyl-carrier protein] + 2 NADPH in the cytoplasm. Fatty-acyl-ACP synthase (n-C14:0ACP), reversed, no gene assigned.
- Dodecanoyl-ACP (n-C12:0ACP) + H+ + Malonyl-[acyl-carrier protein] -> 3-Oxotetradecanoyl-[acyl-carrier protein] + acyl carrier protein + CO2 in the cytoplasm. 3-oxoacyl-[acyl-carrier-protein] synthase (n-C14:0) (EC 2.3.1.41), encoded by (Pantoea_agglomerans_3__.RAST.CDS.1633 and (Pantoea_agglomerans_3__.RAST.CDS.1629 or Pantoea_agglomerans_3__.RAST.CDS.4450)) or Pantoea_agglomerans_3__.RAST.CDS.415.
- 3-Oxotetradecanoyl-[acyl-carrier protein] + H+ + NADPH <-> (R)-3-Hydroxytetradecanoyl-[acyl-carrier protein] + NADP+ in the cytoplasm. 3-oxoacyl-[acyl-carrier-protein] reductase (n-C14:0) (EC 1.1.1.100), encoded by Pantoea_agglomerans_3__.RAST.CDS.1422 or Pantoea_agglomerans_3__.RAST.CDS.1631 or Pantoea_agglomerans_3__.RAST.CDS.2380 or Pantoea_agglomerans_3__.RAST.CDS.1177 or Pantoea_agglomerans_3__.RAST.CDS.4244.
- H+ + Malonyl-[acyl-carrier protein] + Octanoyl-ACP (n-C8:0ACP) -> 3-Oxodecanoyl-[acyl-carrier protein] + acyl carrier protein + CO2 in the cytoplasm. 3-oxoacyl-[acyl-carrier-protein] synthase (n-C10:0) (EC 2.3.1.41), encoded by ((Pantoea_agglomerans_3__.RAST.CDS.1629 or Pantoea_agglomerans_3__.RAST.CDS.4450) and Pantoea_agglomerans_3__.RAST.CDS.1633) or Pantoea_agglomerans_3__.RAST.CDS.415.
- 3-Oxodecanoyl-[acyl-carrier protein] + H+ + NADPH <-> (R)-3-Hydroxydecanoyl-[acyl-carrier protein] + NADP+ in the cytoplasm. 3-oxoacyl-[acyl-carrier-protein] reductase (n-C10:0) (EC 1.1.1.100), encoded by Pantoea_agglomerans_3__.RAST.CDS.1177 or Pantoea_agglomerans_3__.RAST.CDS.4244 or Pantoea_agglomerans_3__.RAST.CDS.1422 or Pantoea_agglomerans_3__.RAST.CDS.2380 or Pantoea_agglomerans_3__.RAST.CDS.1631.
- 10-methyl-undecanoyl-ACP + H+ + Malonyl-[acyl-carrier protein] -> 12-methyl-3-oxo-tridecanoyl-ACP + acyl carrier protein + CO2 in the cytoplasm. 10-methyl-undecanoyl-ACPmalonyl-[acyl-carrier-protein] C-acyltransferase (decarboxylating) (EC 2.3.1.41), encoded by (Pantoea_agglomerans_3__.RAST.CDS.4450 or Pantoea_agglomerans_3__.RAST.CDS.1629) and Pantoea_agglomerans_3__.RAST.CDS.1633.
- 12-methyl-3-oxo-tridecanoyl-ACP + H+ + NADPH <-> 12-methyl-3-hydroxy-tridecanoyl-ACP + NADP+ in the cytoplasm. 12-methyl-3-oxo-tridecanoyl-ACPNADP+ oxidoreductase (EC 1.1.1.100), encoded by Pantoea_agglomerans_3__.RAST.CDS.2380 or Pantoea_agglomerans_3__.RAST.CDS.1631 or Pantoea_agglomerans_3__.RAST.CDS.1422 or Pantoea_agglomerans_3__.RAST.CDS.1177 or Pantoea_agglomerans_3__.RAST.CDS.4244.
- 10-methyl-dodecanoyl-ACP + H+ + Malonyl-[acyl-carrier protein] -> 12-methyl-3-oxo-tetra-decanoyl-ACP + acyl carrier protein + CO2 in the cytoplasm. 10-methyl-dodecanoyl-ACPmalonyl-[acyl-carrier-protein] C-acyltransferase (decarboxylating) (EC 2.3.1.41), encoded by Pantoea_agglomerans_3__.RAST.CDS.1633 and (Pantoea_agglomerans_3__.RAST.CDS.1629 or Pantoea_agglomerans_3__.RAST.CDS.4450).
- 12-methyl-3-oxo-tetra-decanoyl-ACP + H+ + NADPH <-> 12-methyl-3-hydroxy-tetra-decanoyl-ACP + NADP+ in the cytoplasm. 12-methyl-3-oxo-tetra-decanoyl-ACPNADP+ oxidoreductase (EC 1.1.1.100), encoded by Pantoea_agglomerans_3__.RAST.CDS.1177 or Pantoea_agglomerans_3__.RAST.CDS.4244 or Pantoea_agglomerans_3__.RAST.CDS.1631 or Pantoea_agglomerans_3__.RAST.CDS.2380 or Pantoea_agglomerans_3__.RAST.CDS.1422.
- 12-methyl-3-hydroxy-tetra-decanoyl-ACP -> 12-methyl-trans-tetra-dec-2-enoyl-ACP + H2O in the cytoplasm. 12-methyl-3-hydroxy-tetra-decanoyl-ACP hydro-lyase (EC 4.2.1.59), no gene assigned.
- 12-methyl-trans-tetra-dec-2-enoyl-ACP + H+ + NADH -> 12-methyl-tetra-decanoyl-ACP + NAD+ in the cytoplasm. 12-methyl-trans-tetra-dec-2-enoyl-ACPNAD+ oxidoreductase (A-specific) (EC 1.3.1.9), encoded by Pantoea_agglomerans_3__.RAST.CDS.1034.
- 12-methyl-tetra-decanoyl-ACP + H+ + Malonyl-[acyl-carrier protein] -> 14-methyl-3-oxo-hexa-decanoyl-ACP + acyl carrier protein + CO2 in the cytoplasm. 12-methyl-tetra-decanoyl-ACPmalonyl-[acyl-carrier-protein] C-acyltransferase (decarboxylating) (EC 2.3.1.41), encoded by (Pantoea_agglomerans_3__.RAST.CDS.1629 or Pantoea_agglomerans_3__.RAST.CDS.4450) and Pantoea_agglomerans_3__.RAST.CDS.1633.
- 14-methyl-3-oxo-hexa-decanoyl-ACP + H+ + NADPH <-> 14-methyl-3-hydroxy-hexa-decanoyl-ACP + NADP+ in the cytoplasm. 14-methyl-3-oxo-hexa-decanoyl-ACPNADP+ oxidoreductase (EC 1.1.1.100), encoded by Pantoea_agglomerans_3__.RAST.CDS.1177 or Pantoea_agglomerans_3__.RAST.CDS.4244 or Pantoea_agglomerans_3__.RAST.CDS.1631 or Pantoea_agglomerans_3__.RAST.CDS.2380 or Pantoea_agglomerans_3__.RAST.CDS.1422.
- 14-methyl-3-hydroxy-hexa-decanoyl-ACP -> 14-methyl-trans-hexa-dec-2-enoyl-ACP + H2O in the cytoplasm. 14-methyl-3-hydroxy-hexa-decanoyl-ACP hydro-lyase (EC 4.2.1.59), no gene assigned.
- 14-methyl-trans-hexa-dec-2-enoyl-ACP + H+ + NADH -> 14-methyl-hexa-decanoyl-ACP + NAD+ in the cytoplasm. 14-methyl-trans-hexa-dec-2-enoyl-ACPNAD+ oxidoreductase (A-specific) (EC 1.3.1.9), encoded by Pantoea_agglomerans_3__.RAST.CDS.1034.
- 11-methyl-dodecanoyl-ACP + H+ + Malonyl-[acyl-carrier protein] -> 13-methyl-3-oxo-tetra-decanoyl-ACP + acyl carrier protein + CO2 in the cytoplasm. 11-methyl-dodecanoyl-ACPmalonyl-[acyl-carrier-protein] C-acyltransferase (decarboxylating) (EC 2.3.1.41), encoded by Pantoea_agglomerans_3__.RAST.CDS.1633 and (Pantoea_agglomerans_3__.RAST.CDS.4450 or Pantoea_agglomerans_3__.RAST.CDS.1629).
- 13-methyl-3-oxo-tetra-decanoyl-ACP + H+ + NADPH <-> 13-methyl-3-hydroxy-tetra-decanoyl-ACP + NADP+ in the cytoplasm. 13-methyl-3-oxo-tetra-decanoyl-ACPNADP+ oxidoreductase (EC 1.1.1.100), encoded by Pantoea_agglomerans_3__.RAST.CDS.1422 or Pantoea_agglomerans_3__.RAST.CDS.2380 or Pantoea_agglomerans_3__.RAST.CDS.1631 or Pantoea_agglomerans_3__.RAST.CDS.4244 or Pantoea_agglomerans_3__.RAST.CDS.1177.
- 13-methyl-3-hydroxy-tetra-decanoyl-ACP -> 13-methyl-trans-tetra-dec-2-enoyl-ACP + H2O in the cytoplasm. 13-methyl-3-hydroxy-tetra-decanoyl-ACP hydro-lyase (EC 4.2.1.59), no gene assigned.
- 13-methyl-trans-tetra-dec-2-enoyl-ACP + H+ + NADH -> 13-methyl-tetra-decanoyl-ACP + NAD+ in the cytoplasm. 13-methyl-trans-tetra-dec-2-enoyl-ACPNAD+ oxidoreductase (A-specific) (EC 1.3.1.9), encoded by Pantoea_agglomerans_3__.RAST.CDS.1034.
- 13-methyl-tetra-decanoyl-ACP + H+ + Malonyl-[acyl-carrier protein] -> 15-methyl-3-oxo-hexa-decanoyl-ACP + acyl carrier protein + CO2 in the cytoplasm. 13-methyl-tetra-decanoyl-ACPmalonyl-[acyl-carrier-protein] C-acyltransferase (decarboxylating) (EC 2.3.1.41), encoded by (Pantoea_agglomerans_3__.RAST.CDS.1629 or Pantoea_agglomerans_3__.RAST.CDS.4450) and Pantoea_agglomerans_3__.RAST.CDS.1633.
- 15-methyl-3-oxo-hexa-decanoyl-ACP + H+ + NADPH <-> 15-methyl-3-hydroxy-hexa-decanoyl-ACP + NADP+ in the cytoplasm. 15-methyl-3-oxo-hexa-decanoyl-ACPNADP+ oxidoreductase (EC 1.1.1.100), encoded by Pantoea_agglomerans_3__.RAST.CDS.1422 or Pantoea_agglomerans_3__.RAST.CDS.2380 or Pantoea_agglomerans_3__.RAST.CDS.1631 or Pantoea_agglomerans_3__.RAST.CDS.1177 or Pantoea_agglomerans_3__.RAST.CDS.4244.
- 15-methyl-3-hydroxy-hexa-decanoyl-ACP -> 15-methyl-trans-hexa-dec-2-enoyl-ACP + H2O in the cytoplasm. 15-methyl-3-hydroxy-hexa-decanoyl-ACP hydro-lyase (EC 4.2.1.59), no gene assigned.
- 15-methyl-trans-hexa-dec-2-enoyl-ACP + H+ + NADH -> 15-methyl-hexa-decanoyl-ACP + NAD+ in the cytoplasm. 15-methyl-trans-hexa-dec-2-enoyl-ACPNAD+ oxidoreductase (A-specific) (EC 1.3.1.9), encoded by Pantoea_agglomerans_3__.RAST.CDS.1034.
- 12-methyl-tridecanoyl-ACP + H+ + Malonyl-[acyl-carrier protein] -> 14-methyl-3-oxo-pentadecanoyl-ACP + acyl carrier protein + CO2 in the cytoplasm. 12-methyl-tridecanoyl-ACPmalonyl-[acyl-carrier-protein] C-acyltransferase (decarboxylating) (EC 2.3.1.41), encoded by (Pantoea_agglomerans_3__.RAST.CDS.4450 or Pantoea_agglomerans_3__.RAST.CDS.1629) and Pantoea_agglomerans_3__.RAST.CDS.1633.
- 14-methyl-3-oxo-pentadecanoyl-ACP + H+ + NADPH <-> 14-methyl-3-hydroxy-pentadecanoyl-ACP + NADP+ in the cytoplasm. 14-methyl-3-oxo-pentadecanoyl-ACPNADP+ oxidoreductase (EC 1.1.1.100), encoded by Pantoea_agglomerans_3__.RAST.CDS.4244 or Pantoea_agglomerans_3__.RAST.CDS.1177 or Pantoea_agglomerans_3__.RAST.CDS.1631 or Pantoea_agglomerans_3__.RAST.CDS.2380 or Pantoea_agglomerans_3__.RAST.CDS.1422.
- H+ + Malonyl-[acyl-carrier protein] + Myristoyl-ACP (n-C14:0ACP) -> 3-Oxohexadecanoyl-[acyl-carrier protein] + acyl carrier protein + CO2 in the cytoplasm. 3-oxoacyl-[acyl-carrier-protein] synthase (n-C16:0) (EC 2.3.1.41), encoded by ((Pantoea_agglomerans_3__.RAST.CDS.4450 or Pantoea_agglomerans_3__.RAST.CDS.1629) and Pantoea_agglomerans_3__.RAST.CDS.1633) or Pantoea_agglomerans_3__.RAST.CDS.415.
- 3-Oxohexadecanoyl-[acyl-carrier protein] + H+ + NADPH <-> R-3-hydroxypalmitoyl-[acyl-carrier protein] + NADP+ in the cytoplasm. 3-oxoacyl-[acyl-carrier-protein] reductase (n-C16:0) (EC 1.1.1.100), encoded by Pantoea_agglomerans_3__.RAST.CDS.1422 or Pantoea_agglomerans_3__.RAST.CDS.1631 or Pantoea_agglomerans_3__.RAST.CDS.2380 or Pantoea_agglomerans_3__.RAST.CDS.4244 or Pantoea_agglomerans_3__.RAST.CDS.1177.
- H+ + Malonyl-[acyl-carrier protein] + Palmitoyl-ACP (n-C16:0ACP) -> 3-Oxooctadecanoyl-[acyl-carrier protein] + acyl carrier protein + CO2 in the cytoplasm. 3-oxoacyl-[acyl-carrier-protein] synthase (n-C18:0) (EC 2.3.1.41), encoded by Pantoea_agglomerans_3__.RAST.CDS.1633 and (Pantoea_agglomerans_3__.RAST.CDS.4450 or Pantoea_agglomerans_3__.RAST.CDS.1629).
- 3-Oxooctadecanoyl-[acyl-carrier protein] + H+ + NADPH <-> (R)-3-Hydroxyoctadecanoyl-[acyl-carrier protein] + NADP+ in the cytoplasm. 3-oxoacyl-[acyl-carrier-protein] reductase (n-C18:0) (EC 1.1.1.100), encoded by Pantoea_agglomerans_3__.RAST.CDS.1422 or Pantoea_agglomerans_3__.RAST.CDS.1631 or Pantoea_agglomerans_3__.RAST.CDS.2380 or Pantoea_agglomerans_3__.RAST.CDS.1177 or Pantoea_agglomerans_3__.RAST.CDS.4244.
- 2-methylpropionyl-ACP,isobutyryl-ACP + H+ + Malonyl-[acyl-carrier protein] -> 4-methyl-3-oxo-pentanoyl-ACP + acyl carrier protein + CO2 in the cytoplasm. 2-methylpropionyl-ACPmalonyl-[acyl-carrier-protein] C-acyltransferase (decarboxylating) (EC 2.3.1.41), encoded by (Pantoea_agglomerans_3__.RAST.CDS.4450 or Pantoea_agglomerans_3__.RAST.CDS.1629) and Pantoea_agglomerans_3__.RAST.CDS.1633.
- 4-methyl-3-oxo-pentanoyl-ACP + H+ + NADPH <-> 4-methyl-3-hydroxy-pentanoyl-ACP + NADP+ in the cytoplasm. 4-methyl-3-oxo-pentanoyl-ACPNADP+ oxidoreductase (EC 1.1.1.100), encoded by Pantoea_agglomerans_3__.RAST.CDS.1631 or Pantoea_agglomerans_3__.RAST.CDS.2380 or Pantoea_agglomerans_3__.RAST.CDS.1422 or Pantoea_agglomerans_3__.RAST.CDS.4244 or Pantoea_agglomerans_3__.RAST.CDS.1177.
- 3-methylbutanoyl-ACP,isovaleryl-ACP + H+ + Malonyl-[acyl-carrier protein] -> 5-methyl-3-oxo-hexanoyl-ACP + acyl carrier protein + CO2 in the cytoplasm. 3-methylbutanoyl-ACPmalonyl-[acyl-carrier-protein] C-acyltransferase (decarboxylating) (EC 2.3.1.41), encoded by (Pantoea_agglomerans_3__.RAST.CDS.1629 or Pantoea_agglomerans_3__.RAST.CDS.4450) and Pantoea_agglomerans_3__.RAST.CDS.1633.
- 5-methyl-3-oxo-hexanoyl-ACP + H+ + NADPH <-> 5-methyl-3-hydroxy-hexanoyl-ACP + NADP+ in the cytoplasm. 5-methyl-3-oxo-hexanoyl-ACPNADP+ oxidoreductase (EC 1.1.1.100), encoded by Pantoea_agglomerans_3__.RAST.CDS.1422 or Pantoea_agglomerans_3__.RAST.CDS.2380 or Pantoea_agglomerans_3__.RAST.CDS.1631 or Pantoea_agglomerans_3__.RAST.CDS.1177 or Pantoea_agglomerans_3__.RAST.CDS.4244.
- 5-methyl-3-hydroxy-hexanoyl-ACP -> 5-methyl-trans-hex-2-enoyl-ACP + H2O in the cytoplasm. 5-methyl-3-hydroxy-hexanoyl-ACP hydro-lyase (EC 4.2.1.59), no gene assigned.
- 5-methyl-trans-hex-2-enoyl-ACP + H+ + NADH -> 5-methyl-hexanoyl-ACP + NAD+ in the cytoplasm. 5-methyl-trans-hex-2-enoyl-ACPNAD+ oxidoreductase (A-specific) (EC 1.3.1.9), encoded by Pantoea_agglomerans_3__.RAST.CDS.1034.
- 5-methyl-hexanoyl-ACP + H+ + Malonyl-[acyl-carrier protein] -> 7-methyl-3-oxo-octanoyl-ACP + acyl carrier protein + CO2 in the cytoplasm. 5-methyl-hexanoyl-ACPmalonyl-[acyl-carrier-protein] C-acyltransferase (decarboxylating) (EC 2.3.1.41), encoded by (Pantoea_agglomerans_3__.RAST.CDS.4450 or Pantoea_agglomerans_3__.RAST.CDS.1629) and Pantoea_agglomerans_3__.RAST.CDS.1633.
- 7-methyl-3-oxo-octanoyl-ACP + H+ + NADPH <-> 7-methyl-3-hydroxy-octanoyl-ACP + NADP+ in the cytoplasm. 7-methyl-3-oxo-octanoyl-ACPNADP+ oxidoreductase (EC 1.1.1.100), encoded by Pantoea_agglomerans_3__.RAST.CDS.1631 or Pantoea_agglomerans_3__.RAST.CDS.2380 or Pantoea_agglomerans_3__.RAST.CDS.1422 or Pantoea_agglomerans_3__.RAST.CDS.1177 or Pantoea_agglomerans_3__.RAST.CDS.4244.
- 7-methyl-3-hydroxy-octanoyl-ACP -> 7-methyl-trans-oct-2-enoyl-ACP + H2O in the cytoplasm. 7-methyl-3-hydroxy-octanoyl-ACP hydro-lyase (EC 4.2.1.59), no gene assigned.
- 7-methyl-trans-oct-2-enoyl-ACP + H+ + NADH -> 7-methyl-octanoyl-ACP + NAD+ in the cytoplasm. 7-methyl-trans-oct-2-enoyl-ACPNAD+ oxidoreductase (A-specific) (EC 1.3.1.9), encoded by Pantoea_agglomerans_3__.RAST.CDS.1034.
- 7-methyl-octanoyl-ACP + H+ + Malonyl-[acyl-carrier protein] -> 9-methyl-3-oxo-decanoyl-ACP + acyl carrier protein + CO2 in the cytoplasm. 7-methyl-octanoyl-ACPmalonyl-[acyl-carrier-protein] C-acyltransferase (decarboxylating) (EC 2.3.1.41), encoded by (Pantoea_agglomerans_3__.RAST.CDS.4450 or Pantoea_agglomerans_3__.RAST.CDS.1629) and Pantoea_agglomerans_3__.RAST.CDS.1633.
- 9-methyl-3-oxo-decanoyl-ACP + H+ + NADPH <-> 9-methyl-3-hydroxy-decanoyl-ACP + NADP+ in the cytoplasm. 9-methyl-3-oxo-decanoyl-ACPNADP+ oxidoreductase (EC 1.1.1.100), encoded by Pantoea_agglomerans_3__.RAST.CDS.4244 or Pantoea_agglomerans_3__.RAST.CDS.1177 or Pantoea_agglomerans_3__.RAST.CDS.2380 or Pantoea_agglomerans_3__.RAST.CDS.1631 or Pantoea_agglomerans_3__.RAST.CDS.1422.
- 9-methyl-3-hydroxy-decanoyl-ACP -> 9-methyl-trans-dec-2-enoyl-ACP + H2O in the cytoplasm. 9-methyl-3-hydroxy-decanoyl-ACP hydro-lyase (EC 4.2.1.59), no gene assigned.
- 9-methyl-trans-dec-2-enoyl-ACP + H+ + NADH -> 9-methyl-decanoyl-ACP + NAD+ in the cytoplasm. 9-methyl-trans-dec-2-enoyl-ACPNAD+ oxidoreductase (A-specific) (EC 1.3.1.9), encoded by Pantoea_agglomerans_3__.RAST.CDS.1034.
- 9-methyl-decanoyl-ACP + H+ + Malonyl-[acyl-carrier protein] -> 11-methyl-3-oxo-dodecanoyl-ACP + acyl carrier protein + CO2 in the cytoplasm. 9-methyl-decanoyl-ACPmalonyl-[acyl-carrier-protein] C-acyltransferase (decarboxylating) (EC 2.3.1.41), encoded by Pantoea_agglomerans_3__.RAST.CDS.1633 and (Pantoea_agglomerans_3__.RAST.CDS.1629 or Pantoea_agglomerans_3__.RAST.CDS.4450).
- 11-methyl-3-oxo-dodecanoyl-ACP + H+ + NADPH <-> 11-methyl-3-hydroxy-dodecanoyl-ACP + NADP+ in the cytoplasm. 11-methyl-3-oxo-dodecanoyl-ACPNADP+ oxidoreductase (EC 1.1.1.100), encoded by Pantoea_agglomerans_3__.RAST.CDS.1422 or Pantoea_agglomerans_3__.RAST.CDS.1631 or Pantoea_agglomerans_3__.RAST.CDS.2380 or Pantoea_agglomerans_3__.RAST.CDS.4244 or Pantoea_agglomerans_3__.RAST.CDS.1177.
- 11-methyl-3-hydroxy-dodecanoyl-ACP -> 11-methyl-trans-dodec-2-enoyl-ACP + H2O in the cytoplasm. 11-methyl-3-hydroxy-dodecanoyl-ACP hydro-lyase (EC 4.2.1.59), no gene assigned.
- 11-methyl-trans-dodec-2-enoyl-ACP + H+ + NADH -> 11-methyl-dodecanoyl-ACP + NAD+ in the cytoplasm. 11-methyl-trans-dodec-2-enoyl-ACPNAD+ oxidoreductase (A-specific) (EC 1.3.1.9), encoded by Pantoea_agglomerans_3__.RAST.CDS.1034.
- 2-methylbutanoyl-ACP,2-methylbutyryl-ACP + H+ + Malonyl-[acyl-carrier protein] -> 4-methyl-3-oxo-hexanoyl-ACP + acyl carrier protein + CO2 in the cytoplasm. 4-methyl-3-oxo-hexanoyl-ACPmalonyl-[acyl-carrier-protein] C-acyltransferase (decarboxylating) (EC 2.3.1.41), encoded by (Pantoea_agglomerans_3__.RAST.CDS.1629 or Pantoea_agglomerans_3__.RAST.CDS.4450) and Pantoea_agglomerans_3__.RAST.CDS.1633.
- 4-methyl-3-oxo-hexanoyl-ACP + H+ + NADPH <-> 4-methyl-3-hydroxy-hexanoyl-ACP + NADP+ in the cytoplasm. 4-methyl-3-oxo-hexanoyl-ACPNADP+ oxidoreductase (EC 1.1.1.100), encoded by Pantoea_agglomerans_3__.RAST.CDS.1177 or Pantoea_agglomerans_3__.RAST.CDS.4244 or Pantoea_agglomerans_3__.RAST.CDS.1631 or Pantoea_agglomerans_3__.RAST.CDS.2380 or Pantoea_agglomerans_3__.RAST.CDS.1422.
- 4-methyl-3-hydroxy-hexanoyl-ACP -> 4-methyl-trans-hex-2-enoyl-ACP + H2O in the cytoplasm. 4-methyl-3-hydroxy-hexanoyl-ACP hydro-lyase (EC 4.2.1.59), no gene assigned.
- 4-methyl-trans-hex-2-enoyl-ACP + H+ + NADH -> 4-methyl-hexanoyl-ACP + NAD+ in the cytoplasm. 4-methyl-trans-hex-2-enoyl-ACPNAD+ oxidoreductase (A-specific) (EC 1.3.1.9), encoded by Pantoea_agglomerans_3__.RAST.CDS.1034.
- 4-methyl-hexanoyl-ACP + H+ + Malonyl-[acyl-carrier protein] -> 6-methyl-3-oxo-octanoyl-ACP + acyl carrier protein + CO2 in the cytoplasm. 4-methyl-hexanoyl-ACPmalonyl-[acyl-carrier-protein] C-acyltransferase (decarboxylating) (EC 2.3.1.41), encoded by (Pantoea_agglomerans_3__.RAST.CDS.1629 or Pantoea_agglomerans_3__.RAST.CDS.4450) and Pantoea_agglomerans_3__.RAST.CDS.1633.
- 6-methyl-3-oxo-octanoyl-ACP + H+ + NADPH <-> 6-methyl-3-hydroxy-octanoyl-ACP + NADP+ in the cytoplasm. 6-methyl-3-oxo-octanoyl-ACPNADP+ oxidoreductase (EC 1.1.1.100), encoded by Pantoea_agglomerans_3__.RAST.CDS.1177 or Pantoea_agglomerans_3__.RAST.CDS.4244 or Pantoea_agglomerans_3__.RAST.CDS.1422 or Pantoea_agglomerans_3__.RAST.CDS.1631 or Pantoea_agglomerans_3__.RAST.CDS.2380.
- 6-methyl-3-hydroxy-octanoyl-ACP -> 6-methyl-trans-oct-2-enoyl-ACP + H2O in the cytoplasm. 6-methyl-3-hydroxy-octanoyl-ACP hydro-lyase (EC 4.2.1.59), no gene assigned.
- 6-methyl-trans-oct-2-enoyl-ACP + H+ + NADH -> 6-methyl-octanoyl-ACP + NAD+ in the cytoplasm. 6-methyl-trans-oct-2-enoyl-ACPNAD+ oxidoreductase (A-specific) (EC 1.3.1.9), encoded by Pantoea_agglomerans_3__.RAST.CDS.1034.
- 6-methyl-octanoyl-ACP + H+ + Malonyl-[acyl-carrier protein] -> 8-methyl-3-oxo-decanoyl-ACP + acyl carrier protein + CO2 in the cytoplasm. 6-methyl-octanoyl-ACPmalonyl-[acyl-carrier-protein] C-acyltransferase (decarboxylating) (EC 2.3.1.41), encoded by (Pantoea_agglomerans_3__.RAST.CDS.4450 or Pantoea_agglomerans_3__.RAST.CDS.1629) and Pantoea_agglomerans_3__.RAST.CDS.1633.
- 8-methyl-3-oxo-decanoyl-ACP + H+ + NADPH <-> 8-methyl-3-hydroxy-decanoyl-ACP + NADP+ in the cytoplasm. 8-methyl-3-oxo-decanoyl-ACPNADP+ oxidoreductase (EC 1.1.1.100), encoded by Pantoea_agglomerans_3__.RAST.CDS.1177 or Pantoea_agglomerans_3__.RAST.CDS.4244 or Pantoea_agglomerans_3__.RAST.CDS.1631 or Pantoea_agglomerans_3__.RAST.CDS.2380 or Pantoea_agglomerans_3__.RAST.CDS.1422.
- 8-methyl-3-hydroxy-decanoyl-ACP -> 8-methyl-trans-dec-2-enoyl-ACP + H2O in the cytoplasm. 8-methyl-3-hydroxy-decanoyl-ACP hydro-lyase (EC 4.2.1.59), no gene assigned.
- 8-methyl-trans-dec-2-enoyl-ACP + H+ + NADH -> 8-methyl-decanoyl-ACP + NAD+ in the cytoplasm. 8-methyl-trans-dec-2-enoyl-ACPNAD+ oxidoreductase (A-specific) (EC 1.3.1.9), encoded by Pantoea_agglomerans_3__.RAST.CDS.1034.
- 8-methyl-decanoyl-ACP + H+ + Malonyl-[acyl-carrier protein] -> 10-methyl-3-oxo-dodecanoyl-ACP + acyl carrier protein + CO2 in the cytoplasm. 8-methyl-decanoyl-ACPmalonyl-[acyl-carrier-protein] C-acyltransferase (decarboxylating) (EC 2.3.1.41), encoded by (Pantoea_agglomerans_3__.RAST.CDS.4450 or Pantoea_agglomerans_3__.RAST.CDS.1629) and Pantoea_agglomerans_3__.RAST.CDS.1633.
- 10-methyl-3-oxo-dodecanoyl-ACP + H+ + NADPH <-> 10-methyl-3-hydroxy-dodecanoyl-ACP + NADP+ in the cytoplasm. 10-methyl-3-oxo-dodecanoyl-ACPNADP+ oxidoreductase (EC 1.1.1.100), encoded by Pantoea_agglomerans_3__.RAST.CDS.1422 or Pantoea_agglomerans_3__.RAST.CDS.2380 or Pantoea_agglomerans_3__.RAST.CDS.1631 or Pantoea_agglomerans_3__.RAST.CDS.4244 or Pantoea_agglomerans_3__.RAST.CDS.1177.
- 10-methyl-3-hydroxy-dodecanoyl-ACP -> 10-methyl-trans-dodec-2-enoyl-ACP + H2O in the cytoplasm. 10-methyl-3-hydroxy-dodecanoyl-ACP hydro-lyase (EC 4.2.1.59), no gene assigned.
- 10-methyl-trans-dodec-2-enoyl-ACP + H+ + NADH -> 10-methyl-dodecanoyl-ACP + NAD+ in the cytoplasm. 10-methyl-trans-dodec-2-enoyl-ACPNAD+ oxidoreductase (A-specific) (EC 1.3.1.9), encoded by Pantoea_agglomerans_3__.RAST.CDS.1034.
- 4-methyl-pentanoyl-ACP + H+ + Malonyl-[acyl-carrier protein] -> 6-methyl-3-oxo-heptanoyl-ACP + acyl carrier protein + CO2 in the cytoplasm. 4-methyl-pentanoyl-ACPmalonyl-[acyl-carrier-protein] C-acyltransferase (decarboxylating) (EC 2.3.1.41), encoded by (Pantoea_agglomerans_3__.RAST.CDS.4450 or Pantoea_agglomerans_3__.RAST.CDS.1629) and Pantoea_agglomerans_3__.RAST.CDS.1633.
- 6-methyl-3-oxo-heptanoyl-ACP + H+ + NADPH <-> 6-methyl-3-hydroxy-heptanoyl-ACP + NADP+ in the cytoplasm. 6-methyl-3-oxo-heptanoyl-ACPNADP+ oxidoreductase (EC 1.1.1.100), encoded by Pantoea_agglomerans_3__.RAST.CDS.4244 or Pantoea_agglomerans_3__.RAST.CDS.1177 or Pantoea_agglomerans_3__.RAST.CDS.1422 or Pantoea_agglomerans_3__.RAST.CDS.1631 or Pantoea_agglomerans_3__.RAST.CDS.2380.
- Butyryl-ACP (n-C4:0ACP) + H+ + Malonyl-[acyl-carrier protein] -> 3-Oxohexanoyl-[acyl-carrier protein] + acyl carrier protein + CO2 in the cytoplasm. 3-oxoacyl-[acyl-carrier-protein] synthase (n-C6:0) (EC 2.3.1.41), encoded by ((Pantoea_agglomerans_3__.RAST.CDS.4450 or Pantoea_agglomerans_3__.RAST.CDS.1629) and Pantoea_agglomerans_3__.RAST.CDS.1633) or Pantoea_agglomerans_3__.RAST.CDS.415.
- 3-Oxohexanoyl-[acyl-carrier protein] + H+ + NADPH <-> (R)-3-Hydroxyhexanoyl-[acyl-carrier protein] + NADP+ in the cytoplasm. 3-oxoacyl-[acyl-carrier-protein] reductase (n-C6:0) (EC 1.1.1.100), encoded by Pantoea_agglomerans_3__.RAST.CDS.1422 or Pantoea_agglomerans_3__.RAST.CDS.2380 or Pantoea_agglomerans_3__.RAST.CDS.1631 or Pantoea_agglomerans_3__.RAST.CDS.4244 or Pantoea_agglomerans_3__.RAST.CDS.1177.
- 6-methyl-heptanoyl-ACP + H+ + Malonyl-[acyl-carrier protein] -> 8-methyl-3-oxo-nonanoyl-ACP + acyl carrier protein + CO2 in the cytoplasm. 6-methyl-heptanoyl-ACPmalonyl-[acyl-carrier-protein] C-acyltransferase (decarboxylating) (EC 2.3.1.41), encoded by (Pantoea_agglomerans_3__.RAST.CDS.4450 or Pantoea_agglomerans_3__.RAST.CDS.1629) and Pantoea_agglomerans_3__.RAST.CDS.1633.
- 8-methyl-3-oxo-nonanoyl-ACP + H+ + NADPH <-> 8-methyl-3-hydroxy-nonanoyl-ACP + NADP+ in the cytoplasm. 8-methyl-3-oxo-nonanoyl-ACPNADP+ oxidoreductase (EC 1.1.1.100), encoded by Pantoea_agglomerans_3__.RAST.CDS.1422 or Pantoea_agglomerans_3__.RAST.CDS.1631 or Pantoea_agglomerans_3__.RAST.CDS.2380 or Pantoea_agglomerans_3__.RAST.CDS.4244 or Pantoea_agglomerans_3__.RAST.CDS.1177.
- H+ + Hexanoyl-ACP (n-C6:0ACP) + Malonyl-[acyl-carrier protein] -> 3-Oxooctanoyl-[acyl-carrier protein] + acyl carrier protein + CO2 in the cytoplasm. 3-oxoacyl-[acyl-carrier-protein] synthase (n-C8:0) (EC 2.3.1.41), encoded by (Pantoea_agglomerans_3__.RAST.CDS.1633 and (Pantoea_agglomerans_3__.RAST.CDS.1629 or Pantoea_agglomerans_3__.RAST.CDS.4450)) or Pantoea_agglomerans_3__.RAST.CDS.415.
- 3-Oxooctanoyl-[acyl-carrier protein] + H+ + NADPH <-> (R)-3-Hydroxyoctanoyl-[acyl-carrier protein] + NADP+ in the cytoplasm. 3-oxoacyl-[acyl-carrier-protein] reductase (n-C8:0) (EC 1.1.1.100), encoded by Pantoea_agglomerans_3__.RAST.CDS.1422 or Pantoea_agglomerans_3__.RAST.CDS.2380 or Pantoea_agglomerans_3__.RAST.CDS.1631 or Pantoea_agglomerans_3__.RAST.CDS.1177 or Pantoea_agglomerans_3__.RAST.CDS.4244.
- 8-methyl-nonanoyl-ACP + H+ + Malonyl-[acyl-carrier protein] -> 10-methyl-3-oxo-undecanoyl-ACP + acyl carrier protein + CO2 in the cytoplasm. 8-methyl-nonanoyl-ACPmalonyl-[acyl-carrier-protein] C-acyltransferase (decarboxylating) (EC 2.3.1.41), encoded by Pantoea_agglomerans_3__.RAST.CDS.1633 and (Pantoea_agglomerans_3__.RAST.CDS.4450 or Pantoea_agglomerans_3__.RAST.CDS.1629).
- 10-methyl-3-oxo-undecanoyl-ACP + H+ + NADPH <-> 10-methyl-3-hydroxy-undecanoyl-ACP + NADP+ in the cytoplasm. 10-methyl-3-oxo-undecanoyl-ACPNADP+ oxidoreductase (EC 1.1.1.100), encoded by Pantoea_agglomerans_3__.RAST.CDS.1631 or Pantoea_agglomerans_3__.RAST.CDS.2380 or Pantoea_agglomerans_3__.RAST.CDS.1422 or Pantoea_agglomerans_3__.RAST.CDS.1177 or Pantoea_agglomerans_3__.RAST.CDS.4244.
- Acetyl-ACP + H+ + Malonyl-[acyl-carrier protein] -> acyl carrier protein + Acetoacetyl-ACP + CO2 in the cytoplasm. beta-ketoacyl-ACP synthase (EC 2.3.1.41), encoded by ((Pantoea_agglomerans_3__.RAST.CDS.1629 or Pantoea_agglomerans_3__.RAST.CDS.4450) and Pantoea_agglomerans_3__.RAST.CDS.1633) or Pantoea_agglomerans_3__.RAST.CDS.415.
- Acetoacetyl-ACP + H+ + NADPH <-> (3R)-3-Hydroxyacyl-[acyl-carrier protein] + NADP+ in the cytoplasm. 3-oxoacyl-[acyl-carrier-protein] reductase (n-C4:0) (EC 1.1.1.100), encoded by Pantoea_agglomerans_3__.RAST.CDS.1631 or Pantoea_agglomerans_3__.RAST.CDS.2380 or Pantoea_agglomerans_3__.RAST.CDS.1422 or Pantoea_agglomerans_3__.RAST.CDS.1177 or Pantoea_agglomerans_3__.RAST.CDS.4244.
- 10-methyl-trans-undec-2-enoyl-ACP + H+ + NADH -> 10-methyl-undecanoyl-ACP + NAD+ in the cytoplasm. 10-methyl-trans-undec-2-enoyl-ACPNAD+ oxidoreductase (A-specific) (EC 1.3.1.9), encoded by Pantoea_agglomerans_3__.RAST.CDS.1034.
- H+ + NADH + trans-Dodec-2-enoyl-[acyl-carrier protein] -> Dodecanoyl-ACP (n-C12:0ACP) + NAD+ in the cytoplasm. enoyl-[acyl-carrier-protein] reductase (NADH) (n-C12:0) (EC 1.3.1.9), encoded by Pantoea_agglomerans_3__.RAST.CDS.1034.
- 12-methyl-trans-tridec-2-enoyl-ACP + H+ + NADH -> 12-methyl-tridecanoyl-ACP + NAD+ in the cytoplasm. 12-methyl-trans-tridec-2-enoyl-ACPNAD+ oxidoreductase (A-specific) (EC 1.3.1.9), encoded by Pantoea_agglomerans_3__.RAST.CDS.1034.
- H+ + NADH + trans-Tetradec-2-enoyl-[acyl-carrier protein] -> Myristoyl-ACP (n-C14:0ACP) + NAD+ in the cytoplasm. enoyl-[acyl-carrier-protein] reductase (NADH) (n-C14:0) (EC 1.3.1.9), encoded by Pantoea_agglomerans_3__.RAST.CDS.1034.
- 14-methyl-trans-pentadec-2-enoyl-ACP + H+ + NADH -> 14-methyl-pentadecanoyl-ACP + NAD+ in the cytoplasm. 14-methyl-trans-pentadec-2-enoyl-ACPNAD+ oxidoreductase (A-specific) (EC 1.3.1.9), encoded by Pantoea_agglomerans_3__.RAST.CDS.1034.
- H+ + NADH + trans-Hexadec-2-enoyl-[acyl-carrier protein] -> NAD+ + Palmitoyl-ACP (n-C16:0ACP) in the cytoplasm. enoyl-[acyl-carrier-protein] reductase (NADH) (n-C16:0) (EC 1.3.1.9), encoded by Pantoea_agglomerans_3__.RAST.CDS.1034.
- H+ + NADH + trans-octadec-2-enoyl-[acyl-carrier protein] -> NAD+ + Octadecanoyl-ACP (n-C18:0ACP) in the cytoplasm. enoyl-[acyl-carrier-protein] reductase (NADH) (n-C18:0) (EC 1.3.1.9), encoded by Pantoea_agglomerans_3__.RAST.CDS.1034.
- But-2-enoyl-[acyl-carrier protein] + H+ + NADH -> Butyryl-ACP (n-C4:0ACP) + NAD+ in the cytoplasm. enoyl-[acyl-carrier-protein] reductase (NADH) (n-C4:0) (EC 1.3.1.9), encoded by Pantoea_agglomerans_3__.RAST.CDS.1034.
- 4-methyl-trans-pent-2-enoyl-ACP + H+ + NADH -> 4-methyl-pentanoyl-ACP + NAD+ in the cytoplasm. 4-methyl-trans-pent-2-enoyl-ACPNAD+ oxidoreductase (A-specific) (EC 1.3.1.9), encoded by Pantoea_agglomerans_3__.RAST.CDS.1034.
- H+ + NADH + trans-Hex-2-enoyl-[acyl-carrier protein] -> Hexanoyl-ACP (n-C6:0ACP) + NAD+ in the cytoplasm. enoyl-[acyl-carrier-protein] reductase (NADH) (n-C6:0) (EC 1.3.1.9), encoded by Pantoea_agglomerans_3__.RAST.CDS.1034.
- 6-methyl-trans-hept-2-enoyl-ACP + H+ + NADH -> 6-methyl-heptanoyl-ACP + NAD+ in the cytoplasm. 6-methyl-trans-hept-2-enoyl-ACPNAD+ oxidoreductase (A-specific) (EC 1.3.1.9), encoded by Pantoea_agglomerans_3__.RAST.CDS.1034.
- H+ + NADH + trans-Oct-2-enoyl-[acyl-carrier protein] -> NAD+ + Octanoyl-ACP (n-C8:0ACP) in the cytoplasm. enoyl-[acyl-carrier-protein] reductase (NADH) (n-C8:0) (EC 1.3.1.9), encoded by Pantoea_agglomerans_3__.RAST.CDS.1034.
- 8-methyl-trans-non-2-enoyl-ACP + H+ + NADH -> 8-methyl-nonanoyl-ACP + NAD+ in the cytoplasm. 8-methyl-trans-non-2-enoyl-ACPNAD+ oxidoreductase (A-specific) (EC 1.3.1.9), encoded by Pantoea_agglomerans_3__.RAST.CDS.1034.
- 2-Methylprop-2-enoyl-CoA + H2O -> (S)-3-Hydroxyisobutyryl-CoA in the cytoplasm. 3-hydroxyacyl-CoA dehydratase (3-hydroxyisobutyryl-CoA) (EC 4.2.1.17), encoded by Pantoea_agglomerans_3__.RAST.CDS.2853 or Pantoea_agglomerans_3__.RAST.CDS.405.
- 2-methylcrotonoyl-CoA(4-) + H2O <-> (2S,3S)-3-hydroxy-2-methylbutanoyl-CoA(4-) in the cytoplasm. 2-Methylprop-2-enoyl-CoA (2-Methylbut-2-enoyl-CoA) (EC 4.2.1.17), encoded by Pantoea_agglomerans_3__.RAST.CDS.405 or Pantoea_agglomerans_3__.RAST.CDS.2853.
- (2S,3S)-3-hydroxy-2-methylbutanoyl-CoA(4-) + NAD+ <-> 2-methylacetoacetyl-CoA(4-) + H+ + NADH in the cytoplasm. 3-hydroxyacyl-CoA dehydrogenase (2-Methylacetoacetyl-CoA) (EC 1.1.1.35), encoded by unknown gene and (Pantoea_agglomerans_3__.RAST.CDS.2853 or Pantoea_agglomerans_3__.RAST.CDS.405).
- ATP + CoA + tetradecanoate (n-C14:0) -> AMP + Diphosphate + Tetradecanoyl-CoA (n-C14:0CoA) in the cytoplasm. Fatty-Acid- Coenzyme A Ligase (Tetradecanoate) (EC 6.2.1.3), encoded by Pantoea_agglomerans_3__.RAST.CDS.924.
- ATP + CoA + Hexadecanoate (n-C16:0) -> AMP + Palmitoyl-CoA (n-C16:0CoA) + Diphosphate in the cytoplasm. C160 Fatty Acid Activation (EC 6.2.1.3), encoded by Pantoea_agglomerans_3__.RAST.CDS.924.
- ATP + CoA + Hexadecenoate (n-C16:1) <-> AMP + Hexadecenoyl-CoA (n-C16:1CoA) + Diphosphate in the cytoplasm. Fatty-Acid- Coenzyme A Ligase (Hexadecenoate), encoded by Pantoea_agglomerans_3__.RAST.CDS.924.
- ATP + CoA + octadecanoate (n-C18:0) -> AMP + Diphosphate + Stearoyl-CoA (n-C18:0CoA) in the cytoplasm. C180 Fatty Acid Activation (EC 6.2.1.3), encoded by Pantoea_agglomerans_3__.RAST.CDS.924.
- ATP + CoA + octadecenoate (n-C18:1) -> AMP + Octadecenoyl-CoA (n-C18:1CoA) + Diphosphate in the cytoplasm. C181 Fatty Acid Activation (EC 6.2.1.3), encoded by Pantoea_agglomerans_3__.RAST.CDS.924.
- ATP + CoA + Fatty acid (Anteiso-C15:0) <-> fa4coa,Anteiso-C15:0 CoA Anteisopentadecanoyl-CoA + AMP + Diphosphate in the cytoplasm. fatty-acid--CoA ligase (ANTEISO15) (EC 6.2.1.3), encoded by Pantoea_agglomerans_3__.RAST.CDS.924.
- ATP + CoA + Fatty acid (Anteiso-C17:0) <-> fa12coa,Anteiso-C17:0 CoA Anteisoheptadecanoyl-CoA + AMP + Diphosphate in the cytoplasm. fatty-acid--CoA ligase (ANTEISO17) (EC 6.2.1.3), encoded by Pantoea_agglomerans_3__.RAST.CDS.924.
- ATP + CoA + Fatty acid (Iso-C14:0) <-> AMP + fa1coa,Iso-C14:0 CoA Isotetradecanoyl-CoA + Diphosphate in the cytoplasm. fatty-acid--CoA ligase (ISO14) (EC 6.2.1.3), encoded by Pantoea_agglomerans_3__.RAST.CDS.924.
- ATP + CoA + Fatty acid (Iso-C15:0) <-> AMP + fa3coa,Iso-C15:0 CoA Isopentadecanoyl-CoA + Diphosphate in the cytoplasm. fatty-acid--CoA ligase (ISO15) (EC 6.2.1.3), encoded by Pantoea_agglomerans_3__.RAST.CDS.924.
- ATP + CoA + Fatty acid (iso-C16:0) <-> AMP + fa6coa,Iso-C16:0 CoA Isohexadecanoyl-CoA + Diphosphate in the cytoplasm. fatty-acid--CoA ligase (ISO16) (EC 6.2.1.3), encoded by Pantoea_agglomerans_3__.RAST.CDS.924.
- ATP + CoA + Fatty acid (Iso-C17:0) <-> AMP + fa11coa, Iso-C17:0 CoA Isoheptadecanoyl-CoA + Diphosphate in the cytoplasm. fatty-acid--CoA ligase (ISO17) (EC 6.2.1.3), encoded by Pantoea_agglomerans_3__.RAST.CDS.924.
- Acetoacetyl-CoA + H+ + NADH <-> (S)-3-hydroxybutanoyl-CoA(4-) + NAD+ in the cytoplasm. 3-hydroxyacyl-CoA dehydrogenase (acetoacetyl-CoA) (EC 1.1.1.35), encoded by (Pantoea_agglomerans_3__.RAST.CDS.405 or Pantoea_agglomerans_3__.RAST.CDS.2853) and unknown gene.
- (S)-3-hydroxybutanoyl-CoA(4-) <-> crotonoyl-CoA(4-) + H2O in the cytoplasm. 3-hydroxyacyl-CoA dehydratase (3-hydroxybutanoyl-CoA) (EC 4.2.1.17), encoded by Pantoea_agglomerans_3__.RAST.CDS.405 or Pantoea_agglomerans_3__.RAST.CDS.2853.
- 3-Oxohexanoyl-CoA + H+ + NADH <-> (S)-3-Hydroxyhexanoyl-CoA + NAD+ in the cytoplasm. 3-hydroxyacyl-CoA dehydrogenase (3-oxohexanoyl-CoA) (EC 1.1.1.35), encoded by unknown gene and (Pantoea_agglomerans_3__.RAST.CDS.405 or Pantoea_agglomerans_3__.RAST.CDS.2853).
- 3-Oxooctanoyl-CoA + H+ + NADH <-> (S)-3-Hydroxyoctanoyl-CoA + NAD+ in the cytoplasm. 3-hydroxyacyl-CoA dehydrogenase (3-oxooctanoyl-CoA) (EC 1.1.1.35), encoded by unknown gene and (Pantoea_agglomerans_3__.RAST.CDS.2853 or Pantoea_agglomerans_3__.RAST.CDS.405).
- (S)-3-Hydroxyoctanoyl-CoA <-> H2O + trans-Oct-2-enoyl-CoA in the cytoplasm. 3-hydroxyacyl-CoA dehydratase (3-hydroxyoctanoyl-CoA) (EC 4.2.1.17), encoded by Pantoea_agglomerans_3__.RAST.CDS.2853 or Pantoea_agglomerans_3__.RAST.CDS.405.
- 3-Oxodecanoyl-CoA + H+ + NADH <-> (S)-3-Hydroxydecanoyl-CoA + NAD+ in the cytoplasm. 3-hydroxyacyl-CoA dehydrogenase (3-oxodecanoyl-CoA) (EC 1.1.1.35), encoded by (Pantoea_agglomerans_3__.RAST.CDS.2853 or Pantoea_agglomerans_3__.RAST.CDS.405) and unknown gene.
- (S)-3-Hydroxydecanoyl-CoA <-> trans-Dec-2-enoyl-CoA + H2O in the cytoplasm. 3-hydroxyacyl-CoA dehydratase (3-hydroxydecanoyl-CoA) (EC 4.2.1.17), encoded by Pantoea_agglomerans_3__.RAST.CDS.405 or Pantoea_agglomerans_3__.RAST.CDS.2853.
- 3-Oxododecanoyl-CoA + H+ + NADH <-> (S)-3-Hydroxydodecanoyl-CoA + NAD+ in the cytoplasm. 3-hydroxyacyl-CoA dehydrogenase (3-oxododecanoyl-CoA) (EC 1.1.1.35), encoded by (Pantoea_agglomerans_3__.RAST.CDS.405 or Pantoea_agglomerans_3__.RAST.CDS.2853) and unknown gene.
- (S)-3-Hydroxydodecanoyl-CoA <-> trans-Dodec-2-enoyl-CoA + H2O in the cytoplasm. 3-hydroxyacyl-CoA dehydratase (3-hydroxydodecanoyl-CoA) (EC 4.2.1.17), encoded by Pantoea_agglomerans_3__.RAST.CDS.2853 or Pantoea_agglomerans_3__.RAST.CDS.405.
- 3-Oxotetradecanoyl-CoA + H+ + NADH <-> (S)-3-Hydroxytetradecanoyl-CoA + NAD+ in the cytoplasm. 3-hydroxyacyl-CoA dehydrogenase (3-oxotetradecanoyl-CoA) (EC 1.1.1.35), encoded by unknown gene and (Pantoea_agglomerans_3__.RAST.CDS.405 or Pantoea_agglomerans_3__.RAST.CDS.2853).
- (S)-3-Hydroxytetradecanoyl-CoA <-> H2O + trans-Tetradec-2-enoyl-CoA in the cytoplasm. 3-hydroxyacyl-CoA dehydratase (3-hydroxytetradecanoyl-CoA) (EC 4.2.1.17), encoded by Pantoea_agglomerans_3__.RAST.CDS.405 or Pantoea_agglomerans_3__.RAST.CDS.2853.
- 3-oxopalmitoyl-CoA(4-) + H+ + NADH <-> (S)-3-Hydroxyhexadecanoyl-CoA + NAD+ in the cytoplasm. 3-hydroxyacyl-CoA dehydrogenase (3-oxohexadecanoyl-CoA) (EC 1.1.1.35), encoded by unknown gene and (Pantoea_agglomerans_3__.RAST.CDS.405 or Pantoea_agglomerans_3__.RAST.CDS.2853).
- (S)-3-Hydroxyhexadecanoyl-CoA <-> H2O + trans-Hexadec-2-enoyl-CoA in the cytoplasm. 3-hydroxyacyl-CoA dehydratase (3-hydroxyhexadecanoyl-CoA) (EC 4.2.1.17), encoded by Pantoea_agglomerans_3__.RAST.CDS.405 or Pantoea_agglomerans_3__.RAST.CDS.2853.
- (3S)-3-Hydroxyadipyl-CoA + NAD+ -> H+ + NADH + 3-Oxoadipyl-CoA in the cytoplasm. 3-hydroxyadipyl-CoA dehydrogenase (NADH) (EC 1.1.1.35), encoded by unknown gene and (Pantoea_agglomerans_3__.RAST.CDS.2853 or Pantoea_agglomerans_3__.RAST.CDS.405).

Genes: Pantoea_agglomerans_3__.RAST.CDS.1177, Pantoea_agglomerans_3__.RAST.CDS.4244, Pantoea_agglomerans_3__.RAST.CDS.1422, Pantoea_agglomerans_3__.RAST.CDS.2380, Pantoea_agglomerans_3__.RAST.CDS.1631, Pantoea_agglomerans_3__.RAST.CDS.1629, Pantoea_agglomerans_3__.RAST.CDS.4450, Pantoea_agglomerans_3__.RAST.CDS.1633, Pantoea_agglomerans_3__.RAST.CDS.415, Pantoea_agglomerans_3__.RAST.CDS.1034, Pantoea_agglomerans_3__.RAST.CDS.405, Pantoea_agglomerans_3__.RAST.CDS.2853, Pantoea_agglomerans_3__.RAST.CDS.924